G._dulcis_SBML_model (Drrachelmoore/Gloeocapsopsis_dulcis-GEM): genome-scale metabolic model of Gloeocapsopsis dulcis
File G._dulcis_SBML_model.xml in the GitHub repository Drrachelmoore/Gloeocapsopsis_dulcis-GEM.

The model has 1251 reactions, 1198 metabolites and 8 genes. Metabolites by compartment: cytosol 1096, extracellular space 98, u0 4.
The model file names no subsystems; reactions are grouped by the subsystem or pathway that their identifiers have in BiGG, VMH, KEGG or MetaCyc, so a group may be only a fragment of its pathway.

Subsystems (reactions, genes):
- Reactions with no subsystem: 152, 0
- Exchange and demand reactions: 104, 0
- Glycerophospholipid metabolism: 72, 0
- Purine metabolism: 69, 0
- Transport: 68, 8
- Porphyrin and chlorophyll metabolism: 52, 0
- Pyrimidine metabolism: 44, 0
- Fatty acid biosynthesis: 34, 0
- Glycine, serine and threonine metabolism: 21, 0
- Arginine and proline metabolism: 20, 0
- Phenylalanine, tyrosine and tryptophan biosynthesis: 19, 0
- Transport, extracellular: 19, 0
- Lipopolysaccharide biosynthesis: 18, 0
- Glycolysis / Gluconeogenesis: 18, 0
- Folate biosynthesis: 17, 0
- Alanine, aspartate and glutamate metabolism: 17, 0
- Pentose phosphate pathway: 16, 0
- Ubiquinone and other terpenoid-quinone biosynthesis: 16, 0
- Starch and sucrose metabolism: 16, 0
- Nicotinate and nicotinamide metabolism: 15, 0
- Terpenoid backbone biosynthesis: 14, 0
- Pantothenate and CoA biosynthesis: 13, 0
- Valine, leucine and isoleucine biosynthesis: 13, 0
- Alternate Carbon Metabolism: 13, 0
- Oxidative Phosphorylation: 12, 0
- Inorganic Ion Transport and Metabolism: 12, 0
- Transport, Inner Membrane: 11, 0
- Histidine metabolism: 11, 0
- Amino sugar and nucleotide sugar metabolism: 11, 0
- Lipopolysaccharide Biosynthesis / Recycling: 10, 0
- Riboflavin metabolism: 10, 0
- biotin biosynthesis I: 10, 0
- Glyoxylate and dicarboxylate metabolism: 10, 0
- Lysine biosynthesis: 10, 0
- Fatty Acid Degradation: 9, 0
- Cysteine and methionine metabolism: 9, 0
- Thiamine metabolism: 9, 0
- Murein Recycling: 9, 0
- Peptidoglycan biosynthesis: 8, 0
- Fructose and mannose metabolism: 8, 0
- Citrate cycle (TCA cycle): 8, 0
- One carbon pool by folate: 8, 0
- Cell Envelope Biosynthesis: 7, 0
- Methane metabolism: 7, 0
- Pyruvate metabolism: 7, 0
- Galactose metabolism: 7, 0
- Transport, Mitochondrial: 7, 0
- Biotin metabolism: 7, 0
- Streptomycin biosynthesis: 6, 0
- Vitamin B6 metabolism: 6, 0
- molybdenum cofactor biosynthesis: 6, 0
- Carbon fixation in photosynthetic organisms: 6, 0
- Glutathione metabolism: 5, 0
- Nitrogen metabolism: 5, 0
- Carotenoid biosynthesis: 5, 0
- Valine, leucine and isoleucine degradation: 4, 0
- Cofactor and Prosthetic Group Biosynthesis: 4, 0
- cyanophycin metabolism: 4, 0
- Sulfur metabolism: 4, 0
- Phenylalanine metabolism: 4, 0
- beta-Alanine metabolism: 3, 0
- Glycerolipid metabolism: 3, 0
- staphyloxanthin biosynthesis: 3, 0
- superpathway of chorismate metabolism: 3, 0
- D-Glutamine and D-glutamate metabolism: 3, 0
- Inositol phosphate metabolism: 3, 0
- Transport, Vacuolar: 3, 0
- Propanoate metabolism: 2, 0
- D-Alanine metabolism: 2, 0
- Fatty acid activation: 2, 0
- bis(guanylyl molybdenum cofactor) biosynthesis: 2, 0
- Murein Biosynthesis: 2, 0
- Lipid A-core biosynthesis (E. coli K-12): 2, 0
- Lipoic acid metabolism: 2, 0
- Purine and Pyrimidine Biosynthesis: 2, 0
- long-chain fatty acid activation: 2, 0
- aerobic respiration I (cytochrome c): 2, 0
- Amino Acid Metabolism: 2, 0
- Fatty acid synthesis: 2, 0
- Respiration: 2, 0
- adenosylcobalamin biosynthesis II (aerobic): 2, 0
- Pentose and glucuronate interconversions: 2, 0
- Cysteine Metabolism: 2, 0
- Transport, Outer Membrane Porin: 2, 0
- Lysine degradation: 2, 0
- L-lysine degradation VII: 1, 0
- sedoheptulose bisphosphate bypass: 1, 0
- Biosynthesis of siderophore group nonribosomal peptides: 1, 0
- superpathway of pyridoxal 5'-phosphate biosynthesis and salvage: 1, 0
- pyruvate fermentation to acetate and lactate I: 1, 0
- Amino acids and related molecules: 1, 0
- superpathway of bacteriochlorophyll a biosynthesis: 1, 0
- Threonine and Lysine Metabolism: 1, 0
- L-lysine biosynthesis I: 1, 0
- Selenoamino acid metabolism: 1, 0
- iron reduction and absorption: 1, 0
- Butanoate metabolism: 1, 0
- Tryptophan metabolism: 1, 0
- Cyanoamino acid metabolism: 1, 0
- biotin biosynthesis II: 1, 0
- 9-decynoate biosynthesis: 1, 0
- Caprolactam degradation: 1, 0
- Lipids: 1, 0
- superpathway of carotenoid biosynthesis in plants: 1, 0
- (aminomethyl)phosphonate degradation: 1, 0
- glycerol degradation V: 1, 0
- Cofactor and Prosthetic Group Metabolism: 1, 0
- Peptidoglycan Metabolism: 1, 0
- poly(ribitol phosphate) wall teichoic acid biosynthesis I (B. subtilis): 1, 0
- phenylmercury acetate degradation: 1, 0
- thiazole biosynthesis II (aerobic bacteria): 1, 0
- heterolactic fermentation: 1, 0
- vancomycin resistance I: 1, 0
- Nucleotide Metabolism: 1, 0
- glycogen degradation I: 1, 0
- superpathway of purine nucleotides de novo biosynthesis II: 1, 0
- Fatty acid elongation: 1, 0
- Nucleotide Salvage Pathway: 1, 0
- Toluene degradation: 1, 0
- Aminobenzoate degradation: 1, 0
- Taurine and hypotaurine metabolism: 1, 0
- catechol degradation to beta-ketoadipate: 1, 0
- lipoate biosynthesis and incorporation III (Bacillus): 1, 0
- superpathway of (Kdo)2-lipid A biosynthesis: 1, 0
- Selenocompound metabolism: 1, 0
- superpathway of histidine, purine, and pyrimidine biosynthesis: 1, 0
- thiamine diphosphate biosynthesis I (E. coli): 1, 0
- prenylated FMNH2 biosynthesis: 1, 0
- base-degraded thiamine salvage: 1, 0
- Transport, Peroxisomal: 1, 0
- enterobacterial common antigen biosynthesis: 1, 0
- guanylyl molybdenum cofactor biosynthesis: 1, 0
- Tyrosine metabolism: 1, 0
- Methionine Metabolism: 1, 0
- rubber biosynthesis: 1, 0
- Aminoacyl-tRNA biosynthesis: 1, 0
- pentose phosphate pathway (oxidative branch) I: 1, 0
- formaldehyde oxidation II (glutathione-dependent): 1, 0
- Oxidoreduction of electron transfer metabolites: 1, 0
- S-methyl-5'-thioadenosine degradation III: 1, 0
- mycobacterial sulfolipid biosynthesis: 1, 0
- superoxide radicals degradation: 1, 0
- Flavonoid biosynthesis: 1, 0

Biomass reaction bio2 biomass (bio2 auto biomass): 0.394338 L-Alanine + 0.139851 L-Tyrosine + 0.0485214 L-Cysteine + 0.00287811 Pyridoxal phosphate + 0.00287811 Cl- + 0.192402 L-Lysine + 48.7734 H2O + 0.00287811 CoA + 0.179109 L-Phenylalanine + 0.00287811 FMN + Protein biosynthesis + 0.0401875 Stearoylcardiolipin (B. subtilis) + 0.254588 L-Arginine + 0.00287811 FAD + 0.111043 CTP + 0.00287811 Sulfate + 0.265465 L-Threonine + 53.4392 ATP + 0.0401875 phosphatidylethanolamine dioctadecanoyl + 0.00287811 Ubiquinone-8 + 0.00287811 Ca2+ + 0.297396 L-Isoleucine + 0.00287811 S-Adenosyl-L-methionine + 0.00287811 BIOT + 0.296674 Glycine + 0.00287811 2-Demethylmenaquinone 8 + 0.00287811 Heme + 0.275777 L-Glutamine + 0.0214124 dGTP + 0.00287811 K+ + DNA replication + 0.00287811 Calomide + 0.00287811 5-Methyltetrahydrofolate + 0.120115 GTP + 0.262386 L-Glutamate + 0.00287811 Spermidine + 0.00287811 UDP-N-acetylglucosamine + 0.00847817 Bactoprenyl diphosphate + 0.286521 L-Serine + 0.214665 L-Proline + RNA transcription + 0.00287811 TPP + 0.00847817 Peptidoglycan polymer (n subunits) + 0.00287811 Cu2+ + 0.00287811 Tetrahydrofolate + 0.00287811 ACP + 0.00287811 10-Formyltetrahydrofolate + 0.00287811 Siroheme + 0.146529 UTP + 0.00287811 NADP + 0.503763 L-Leucine + 0.0290346 dATP + 0.186925 L-Asparagine + 0.00287811 Menaquinone 8 + 0.00287811 Fe2+ + 0.00287811 Co2+ + 0.00287811 fe3 + 0.00287811 Mg + 0.31864 L-Valine + 0.00287811 Zn2+ + 0.0289416 TTP + 0.00287811 Mn2+ + 0.00847817 core oligosaccharide lipid A + 0.216378 L-Aspartate + 0.00287811 NAD + 0.0670299 L-Tryptophan + 0.0401875 Phosphatidylglycerol dioctadecanoyl + 0.00287811 Riboflavin + 0.0214323 dCTP + 0.00287811 GSH + 0.0907837 L-Histidine + 0.0854056 L-Methionine + 0.00287811 Putrescine + 0.00601615 beta-Carotene + 0.210311 Glycogen => 0.00287811 apo-ACP + 0.00287811 Dimethylbenzimidazole + 0.631357 PPi + Biomass + 53.3471 Phosphate + 53.35 ADP + 0.00287811 Cobinamide + 0.00847817 Peptidoglycan polymer (n-1 subunits) + 53.35 H+